A KEGG organism pathway
Organism: Thermosipho africanus (Prokaryotes > Bacteria > Thermotogota > Thermosipho)
The steps and any description are KEGG's general ones. This genome's genes are matched to them by orthology.

Genes:
- secD (THA_199): protein-export membrane protein SecD [K03072]
- secF (THA_198): protein-export membrane protein SecF [K03074]
- secE (THA_633): preprotein translocase, SecE subunit [K03073]
- THA_409: preprotein translocase, SecG subunit [K03075]
- THA_1235: preprotein translocase, SecY subunit [K03076]
- THA_200: membrane protein [K03210]
- THA_1836: inner membrane protein OxaA [K03217]
- secA (THA_1422): preprotein translocase, SecA subunit [K03070; EC 7.4.2.8]
- ftsY (THA_1888): signal recognition particle-docking protein FtsY [K03110]
- THA_65: ffh signal recognition particle protein [K03106; EC 3.6.5.4]

The pathway described above: Bacterial secretion system - Thermosipho africanus
KEGG pathway taf03070
Class: Environmental Information Processing > Membrane transport
